Pathway: Chloroalkane and chloroalkene degradation - Amycolatopsis orientalis
KEGG pathway aori00625
Organism: Amycolatopsis orientalis (Prokaryotes > Bacteria > Actinomycetota > Amycolatopsis)
Genes are placed on KEGG's reference pathway by orthology. The organism may not use every step.
Class: Metabolism > Xenobiotics biodegradation and metabolism

Reactions
* 1,2-Dichloroethane => 2-Chloroethanol. 1,2-Dichloroethane + H2O <=> 2-Chloroethanol + Hydrochloric acid (R05284, EC 3.8.1.5). Catalysed by haloalkane dehalogenase: SD37_30335, SD37_40865.
* Chloroacetaldehyde => Chloroacetic acid. Chloroacetaldehyde + NAD+ + H2O <=> Chloroacetic acid + NADH + H+ (R05286, EC 1.2.1.3). Catalysed by aldehyde dehydrogenase (NAD+): SD37_20705, SD37_36820, SD37_09460.
* Chloroacetic acid => Glycolate. Chloroacetic acid + H2O <=> Glycolate + Hydrochloric acid (R05287, EC 3.8.1.2, 3.8.1.3). Catalysed by 2-haloacid dehalogenase: SD37_17865; haloacetate dehalogenase: SD37_24470, SD37_00825.
* trans-1,3-Dichloropropene => trans-3-Chloro-2-propene-1-ol. trans-1,3-Dichloropropene + H2O <=> trans-3-Chloro-2-propene-1-ol + Hydrochloric acid (R05367, EC 3.8.1.5). Catalysed by haloalkane dehalogenase: SD37_30335, SD37_40865.
* trans-3-Chloroallyl aldehyde => trans-3-Chloroacrylic acid. trans-3-Chloroallyl aldehyde + H2O <=> trans-3-Chloroacrylic acid + 2 H+ (R05237, EC 1.2.1.3). Catalysed by aldehyde dehydrogenase (NAD+): SD37_20705, SD37_36820, SD37_09460.
* cis-1,3-Dichloropropene => cis-3-Chloro-2-propene-1-ol. cis-1,3-Dichloropropene + H2O <=> cis-3-Chloro-2-propene-1-ol + Hydrochloric acid (R05368, EC 3.8.1.5). Catalysed by haloalkane dehalogenase: SD37_30335, SD37_40865.
* cis-3-Chloroallyl aldehyde => cis-3-Chloroacrylic acid. cis-3-Chloroallyl aldehyde + H2O <=> cis-3-Chloroacrylic acid + 2 H+ (R05238, EC 1.2.1.3). Catalysed by aldehyde dehydrogenase (NAD+): SD37_20705, SD37_36820, SD37_09460.
